Organism: Apibacter muscae. Proteins placed by automatic annotation (unreviewed entries).

Member: apolipoprotein N-acyltransferase (EC 2.3.1.269). Genes: lnt (ETU09_02850, A0A563DH58)
  N-terminal S-1,2-diacyl-sn-glyceryl-L-cysteinyl-[lipoprotein] + a glycerophospholipid = N-acyl-S-1,2-diacyl-sn-glyceryl-L-cysteinyl-[lipoprotein] + a 2-acyl-sn-glycero-3-phospholipid + H(+) [RHEA:48228]

Pathway: lipoprotein biosynthesis (N-acyl transfer) (protein modification) in Apibacter muscae.
